Aeromonas hydrophila MAH-4
==========================

Carbohydrate-active enzymes of this genome, by CAZy family (locus or protein name [GenBank protein]).
Taxonomy ID: 644
Lineage: cellular organisms; Bacteria; Pseudomonadati; Pseudomonadota; Gammaproteobacteria; Aeromonadales; Aeromonadaceae; Aeromonas
Glycoside Hydrolases (GH) in 52 proteins; GlycosylTransferases (GT) in 37 proteins; Carbohydrate Esterases (CE) in 4 proteins; Auxiliary Activitys (AA) in 1 proteins; Carbohydrate-Binding Modules (CBM) in 18 proteins

GH1
  V0242_10910 [WVM47502.1]
GH2
  V0242_01025 [WVM45704.1]
  V0242_23040 (EbgA) [WVM45364.1]
GH3
  V0242_08860 [WVM47126.1]
GH4
  V0242_23505 [WVM45442.1]
GH9
  V0242_06755 [WVM46733.1]
GH13
  V0242_17780 [WVM44377.1]
  V0242_06210 [WVM46637.1]
  V0242_02650 (TreC) [WVM46003.1]
  V0242_17360 [WVM44295.1]
  V0242_19785 [WVM44755.1]
  V0242_21545 [WVM45082.1]
GH18+CBM5+CBM5
  V0242_19085 [WVM44623.1]
GH19
  V0242_14045 [WVM43673.1]
GH19+CBM5
  V0242_12615 [WVM43414.1]
GH20
  V0242_06745 [WVM46731.1]
  V0242_16065 [WVM44048.1]
GH23
  V0242_15915 [WVM44023.1]
  V0242_22250 [WVM45218.1]
  V0242_13075 [WVM43490.1]
  V0242_14540 (MltF) [WVM43764.1]
  V0242_19200 [WVM44646.1]
  V0242_17365 [WVM47785.1]
  V0242_02820 (MltC) [WVM46030.1]
  V0242_02280 [WVM47695.1]
  V0242_24715 [WVM48147.1]
GH23+CBM50+CBM50+CBM50
  V0242_15885 [WVM47777.1]
GH24
  V0242_13620 [WVM43597.1]
  V0242_18600 [WVM44535.1]
  V0242_11220 [WVM47554.1]
  V0242_11735 [WVM47652.1]
GH32
  V0242_07390 [WVM46853.1]
GH36
  V0242_13795 [WVM43630.1]
  V0242_19950 (AsT) [WVM44786.1]
GH63
  V0242_06665 (YgjK) [WVM46715.1]
GH73
  V0242_08105 (FlgJ) [WVM46989.1]
GH77
  V0242_03760 (MalQ) [WVM46194.1]
GH84
  V0242_16350 [WVM44104.1]
GH102
  V0242_12480 (MltA) [WVM43388.1]
GH103
  V0242_05760 (MltB) [WVM46552.1]
  V0242_16005 (MltB) [WVM44037.1]
  V0242_11130 [WVM47538.1]
GHnc
  V0242_20945 [WVM44967.1]
  V0242_24655 [WVM48135.1]
  V0242_20510 [WVM47802.1]
  V0242_12070 (MltG) [WVM43311.1]
GT1
  V0242_19540 [WVM47793.1]
GT2
  V0242_07770 [WVM46927.1]
  V0242_07860 [WVM46944.1]
  V0242_17765 [WVM44374.1]
  V0242_05005 [WVM46416.1]
  V0242_07785 [WVM46930.1]
  V0242_23225 [WVM45392.1]
  V0242_19015 (ArnC) [WVM44610.1]
  V0242_00690 [WVM45639.1]
  V0242_07830 [WVM46938.1]
  V0242_00735 [WVM45648.1]
GT4
  V0242_00740 [WVM45649.1]
  V0242_07820 [WVM46936.1]
GT4+CE4
  V0242_00385 [WVM45580.1]
GT5
  V0242_02745 (GlgA) [WVM46016.1]
GT9
  V0242_00405 [WVM45583.1]
  V0242_23230 [WVM45393.1]
  V0242_23220 (WaaF) [WVM45391.1]
GT19
  V0242_17915 (LpxB) [WVM44403.1]
GT25
  V0242_00395 [WVM45582.1]
GT28
  V0242_02335 (MurG) [WVM45945.1]
GT30
  V0242_23215 (WaaA) [WVM45390.1]
GT35
  V0242_12975 [WVM43472.1]
GT51
  V0242_04210 (MrcB) [WVM46281.1]
  V0242_11100 (MtgA) [WVM47745.1]
  V0242_14910 (PbpC) [WVM43833.1]
  V0242_06070 [WVM46614.1]
GT83
  V0242_19030 (ArnT) [WVM44613.1]
GT104
  V0242_05915 (EarP) [WVM46583.1]
GT119
  V0242_05765 (RodA) [WVM46553.1]
  V0242_02330 (FtsW) [WVM45944.1]
GT121
  V0242_00390 [WVM45581.1]
GTnc
  V0242_07780 [WVM46929.1]
  V0242_17775 [WVM44376.1]
  V0242_00650 (PseG) [WVM45631.1]
  V0242_07765 [WVM46926.1]
  V0242_00730 [WVM45647.1]
CE9
  V0242_19940 (NagA) [WVM44784.1]
  V0242_16080 (NagA) [WVM44051.1]
CE11
  V0242_02360 (LpxC) [WVM45950.1]
AA10+CBM73
  V0242_20965 (GbpA) [WVM44971.1]
CBM5+GH19+CBM73
  V0242_19075 [WVM44621.1]
CBM34+GH13
  V0242_00755 (MalZ) [WVM45652.1]
CBM41+CBM48+GH13
  V0242_20870 (PulA) [WVM44953.1]
CBM48+GH13
  V0242_03765 (GlgB) [WVM46195.1]
  V0242_03770 (GlgX) [WVM46196.1]
CBM50
  V0242_22785 [WVM45313.1]
  V0242_19370 [WVM44679.1]
CBM50+CBM50
  V0242_19825 [WVM44761.1]
CBM73+GH18+CBM5
  V0242_04815 [WVM47706.1]
CBMnc
  V0242_20660 [WVM44913.1]
  V0242_00135 [WVM45538.1]